Pyridoxine 5'-phosphate biosynthesis in Chromatocurvus halotolerans

Class: Cofactor biosynthesis. Proteins placed by automatic annotation (unreviewed entries).

Sub-pathway: pyridoxine 5'-phosphate from D-erythrose 4-phosphate
Step 2 of 5: 4-phosphoerythronate dehydrogenase (EC 1.1.1.290). Genes: pdxB (EV688_102290, A0A4R2KVI4)
  4-phospho-D-erythronate + NAD(+) = (R)-3-hydroxy-2-oxo-4-phosphooxybutanoate + NADH + H(+) [RHEA:18829]
Step 3 of 5: phosphoserine transaminase (EC 2.6.1.52). Genes: serC (EV688_10583, A0A4R2KQV0)
  O-phospho-L-serine + 2-oxoglutarate = 3-phosphooxypyruvate + L-glutamate [RHEA:14329]
  4-(phosphooxy)-L-threonine + 2-oxoglutarate = (R)-3-hydroxy-2-oxo-4-phosphooxybutanoate + L-glutamate [RHEA:16573]
Step 4 of 5: 4-hydroxythreonine-4-phosphate dehydrogenase (EC 1.1.1.262). Genes: pdxA (EV688_1202, A0A4R2KP56)
  4-(phosphooxy)-L-threonine + NAD(+) = 3-amino-2-oxopropyl phosphate + CO2 + NADH [RHEA:32275]
Step 5 of 5: pyridoxine 5'-phosphate synthase (EC 2.6.99.2). Genes: pdxJ (EV688_10598, A0A4R2L0S7)
  3-amino-2-oxopropyl phosphate + 1-deoxy-D-xylulose 5-phosphate = pyridoxine 5'-phosphate + phosphate + 2 H2O + H(+) [RHEA:15265]
